Porphyrin metabolism - Aquirufa antheringensis
KEGG pathway aanh00860
Organism: Aquirufa antheringensis (Prokaryotes > Bacteria > Bacteroidota > Aquirufa)
Genes are placed on KEGG's reference pathway by orthology. The organism may not use every step.
Class: Metabolism > Metabolism of cofactors and vitamins

[Heme biosynthesis, plants and bacteria, glutamate => heme (module M00121, complete in this genome)]
1. L-Glutamate => L-Glutamyl-tRNA(Glu). tRNA(Glu) + L-Glutamate + ATP <=> L-Glutamyl-tRNA(Glu) + Diphosphate + AMP (R05578, EC 6.1.1.17). Catalysed by glutamyl-tRNA synthetase: G9X63_03390.
2. L-Glutamyl-tRNA(Glu) => (S)-4-Amino-5-oxopentanoate. L-Glutamyl-tRNA(Glu) + NADPH + H+ <=> (S)-4-Amino-5-oxopentanoate + tRNA(Glu) + NADP+ (R04109, EC 1.2.1.70). Catalysed by glutamyl-tRNA reductase: G9X63_02165.
3. (S)-4-Amino-5-oxopentanoate => 5-Aminolevulinate. 5-Aminolevulinate <=> (S)-4-Amino-5-oxopentanoate (R02272, EC 5.4.3.8). Catalysed by glutamate-1-semialdehyde 2,1-aminomutase: hemL (G9X63_10620).
4. 5-Aminolevulinate => Porphobilinogen. 2 5-Aminolevulinate <=> Porphobilinogen + 2 H2O (R00036, EC 4.2.1.24). Catalysed by porphobilinogen synthase: hemB (G9X63_05695).
5. Porphobilinogen => Hydroxymethylbilane. 4 Porphobilinogen + H2O <=> Hydroxymethylbilane + 4 Ammonia (R00084, EC 2.5.1.61). Catalysed by hydroxymethylbilane synthase: hemC (G9X63_07795).
6. Hydroxymethylbilane => Uroporphyrinogen III. Hydroxymethylbilane <=> Uroporphyrinogen III + H2O (R03165, EC 4.2.1.75). Catalysed by uroporphyrinogen-III synthase: G9X63_07725.
7. Uroporphyrinogen III => Coproporphyrinogen III. Uroporphyrinogen III <=> Coproporphyrinogen III + 4 CO2 (R03197, EC 4.1.1.37). Catalysed by uroporphyrinogen decarboxylase: hemE (G9X63_02500).
8. Coproporphyrinogen III => Protoporphyrinogen IX. Coproporphyrinogen III + Oxygen <=> Protoporphyrinogen IX + 2 CO2 + 2 H2O (R03220, EC 1.3.3.3). Catalysed by coproporphyrinogen III oxidase: hemF (G9X63_00265). Alternatively: Coproporphyrinogen III + 2 S-Adenosyl-L-methionine <=> Protoporphyrinogen IX + 2 CO2 + 2 L-Methionine + 2 5'-Deoxyadenosine (R06895, EC 1.3.98.3). Catalysed by oxygen-independent coproporphyrinogen III oxidase: hemN (G9X63_05575).
9. Protoporphyrinogen IX => Protoporphyrin. Protoporphyrinogen IX + 3 Acceptor <=> Protoporphyrin + 3 Reduced acceptor (R12605, EC 1.3.99.-). Catalysed by protoporphyrinogen IX oxidase: G9X63_07405.
10. Protoporphyrin => Heme. Protoporphyrin + Fe2+ <=> Heme + 2 H+ (R00310, EC 4.98.1.1). Catalysed by protoporphyrin/coproporphyrin ferrochelatase: hemH (G9X63_08890).

[Further reactions]
- Uroporphyrinogen III => Precorrin 2. 2 S-Adenosyl-L-methionine + Uroporphyrinogen III <=> 2 S-Adenosyl-L-homocysteine + Precorrin 2 (R03194, EC 2.1.1.107). Catalysed by uroporphyrin-III C-methyltransferase: cobA (G9X63_07080).
- Cob(II)yrinate a,c diamide => Adenosyl cobyrinate a,c diamide. 2 ATP + 2 Cob(II)yrinate a,c diamide + [Reduced NADPH---hemoprotein reductase] <=> 2 Triphosphate + 2 Adenosyl cobyrinate a,c diamide + [Oxidized NADPH---hemoprotein reductase] (R12184, EC 2.5.1.17). Catalysed by cob(I)alamin adenosyltransferase: G9X63_00945.
- Coproporphyrin III => Fe-coproporphyrin III. Fe-coproporphyrin III + 2 H+ <=> Coproporphyrin III + Fe2+ (R11329, EC 4.99.1.9). Catalysed by protoporphyrin/coproporphyrin ferrochelatase: hemH.
- Cob(I)yrinate a,c diamide => Adenosyl cobyrinate a,c diamide. Cob(I)yrinate a,c diamide + ATP <=> Adenosyl cobyrinate a,c diamide + Triphosphate (R05220, EC 2.5.1.17). Catalysed by cob(I)alamin adenosyltransferase: G9X63_00945.
- Uroporphyrinogen I => Coproporphyrinogen I. Uroporphyrinogen I <=> Coproporphyrinogen I + 4 CO2 (R04972, EC 4.1.1.37). Catalysed by uroporphyrinogen decarboxylase: hemE.
- Protoporphyrin => Magnesium protoporphyrin. ATP + Protoporphyrin + Magnesium cation + H2O <=> ADP + Orthophosphate + Magnesium protoporphyrin + 2 H+ (R03877, EC 6.6.1.1). Catalysed by magnesium chelatase subunit I: G9X63_00215.
- Heme => Heme O. Heme + H2O + trans,trans-Farnesyl diphosphate <=> Heme O + Diphosphate (R07411, EC 2.5.1.141). Catalysed by heme o synthase: cyoE (G9X63_01130).
- Cob(I)alamin => Cobamide coenzyme. ATP + Cob(I)alamin <=> Triphosphate + Cobamide coenzyme (R01492, EC 2.5.1.17). Catalysed by cob(I)alamin adenosyltransferase: G9X63_00945.
- Cobinamide => Adenosyl cobinamide. ATP + Cobinamide <=> Triphosphate + Adenosyl cobinamide (R07268, EC 2.5.1.17). Catalysed by cob(I)alamin adenosyltransferase: G9X63_00945.

[Modules complete in this genome]
- Heme biosynthesis, plants and bacteria, glutamate => heme (M00121)
